Target: Stk31
Organism: Mus musculus (translated from human by orthology)
Identifier: Q99MW1
Protein name: Serine/threonine-protein kinase 31

Regulation collected from pathway and interaction resources:
- Ar (Androgen receptor) regulates transcription of Stk31 [HTRIdb; PMID 20610535]